Organism: Frigoriglobus tundricola. Proteins placed by automatic annotation (unreviewed entries).

Sub-pathway: AMP from ADP
Step 1 of 1: adenylate kinase (EC 2.7.4.3). Genes: adk (FTUN_5112, A0A6M5YU16)
  AMP + ATP = 2 ADP [RHEA:12973]

Sub-pathway: AMP from adenine
Step 1 of 1: adenine phosphoribosyltransferase (EC 2.4.2.7). Genes: apt (FTUN_3543, A0A6M5YPK4)
  AMP + diphosphate = 5-phospho-alpha-D-ribose 1-diphosphate + adenine [RHEA:16609]

Pathway: AMP biosynthesis via salvage pathway (purine metabolism) in Frigoriglobus tundricola.
